Organism: Carica papaya
Source: MapMan bin assignment (PLAZA 5.0)

Genes assigned to this bin (1):
- Cpa.g.sc75.42

MapMan bin: RNA processing > organelle machinery > RNA modification > C-to-U RNA editing > PPR-type RNA editing factor activities > RNA editing factor (GRS1/EMP9)
Identifier: 16.11.3.3.4.37
Parent bin: RNA processing > organelle machinery > RNA modification > C-to-U RNA editing > PPR-type RNA editing factor activities
